Entner-Doudoroff pathway in Roseitalea porphyridii

Class: Carbohydrate metabolism. Proteins placed by automatic annotation (unreviewed entries).

Member: phosphogluconate dehydratase (EC 4.2.1.12). Genes: edd (E0E05_02675, A0A4P6UXS3)
  6-phospho-D-gluconate = 2-dehydro-3-deoxy-6-phospho-D-gluconate + H2O [RHEA:17277]
